phenylpropanoid biosynthesis, initial reactions

Organism: Solanum lycopersicum
Source: LycoCyc Gramene table (computationally predicted pathway/genome database)

Identifier: PWY1F-467
Pathway class: Cinnamate Biosynthesis
Linked pathways: 4-coumarate -> free phenylpropanoid acid biosynthesis -> phenylpropanoid biosynthesis -> flavonoid biosynthesis
Evidence in the reference record: experimental
References: PMID 15276452, 9449848, 9235908

Summary (from the reference record of this pathway):
The enzyme catalyzing the reaction from phenylalanin to trans-cinnamate, i.e. phenylalanine ammonia-lyase (PAL) has been characterized in Arabidopsis thaliana [PMID 15276452]. The next step is catalyzed by a cytochrome P450 dependent monooxygenase, i.e. cinnamate-4-hydroxylase that has been found together with its corresponding reductase in Arabidopsis. Its molecular function has been confirmed as recombinant proteins in yeast [PMID 9449848] [PMID 9235908]. Coumarate is a branching compound that gives rise to a variety of secondary compounds such as flavonoids, stilbenes and lignin.

Reaction steps:
1. L-phenylalanine => trans-cinnamate + ammonium (EC 4.3.1.25, 4.3.1.24; PHENYLALANINE-AMMONIA-LYASE-RXN)
   enzyme: phenylalanine ammonia-lyase, encoded by SGN-U578065, SGN-U591451, SGN-U590976, SGN-U572140, SGN-U601993, SGN-U580050, SGN-U591992, SGN-U581307, SGN-U577677, SGN-U577267, SGN-U590436, SGN-U580612
   enzyme: Phenylalanine ammonia-lyase, encoded by SGN-U568056, SGN-U581452, SGN-U580736
2. H+ + trans-cinnamate + dioxygen + NADPH => H2O + NADP+ + 4-coumarate (EC 1.14.13.11; TRANS-CINNAMATE-4-MONOOXYGENASE-RXN)
   enzyme: cinnamate 4-hydroxylase, encoded by SGN-U581122, SGN-U581132, SGN-U585432, SGN-U593104

Genes (19): SGN-U578065, SGN-U591451, SGN-U590976, SGN-U568056, SGN-U572140, SGN-U601993, SGN-U581452, SGN-U580050, SGN-U591992, SGN-U581307, SGN-U577677, SGN-U580736, SGN-U577267, SGN-U590436, SGN-U580612, SGN-U581122, SGN-U581132, SGN-U585432, SGN-U593104
